Organism: Mycobacterium sherrisii. Proteins placed by automatic annotation (unreviewed entries).

Member: enoyl-[acyl-carrier-protein] reductase (NADH) (EC 1.3.1.9). Genes: BHQ21_15580 (A0A1E3SS66)
  a 2,3-saturated acyl-CoA + NAD(+) = a (2E)-enoyl-CoA + NADH + H(+) [RHEA:18177]
  a 2,3-saturated acyl-[ACP] + NAD(+) = a (2E)-enoyl-[ACP] + NADH + H(+) [RHEA:10240]
Other members. Genes: BHQ21_23995 (A0A1E3SFC2), BHQ21_23990 (A0A1E3SFD5), BHQ21_04330 (A0A1E3T4R1)

Pathway: mycolic acid biosynthesis (lipid metabolism) in Mycobacterium sherrisii.
